A KEGG organism pathway
Organism: Dinoponera quadriceps (Eukaryotes > Animals > Insects > Hymenoptera)
The steps and any description are KEGG's general ones. This genome's genes are matched to them by orthology.

Interactions and regulation (reference wiring, genes placed by orthology):
* babo phosphorylates Smox.
* The complex of EndoA/EndoB + Cbl binds Egfr/106748031 [FGFR2].
* The complex of lqf + Eps-15 binds Egfr/106748031 [FGFR2].
* Cbl group (Cbl, Nedd4, Traf6, elgi, Smurf, Su(dx)) ubiquitinates Egfr/106748031 [FGFR2].
* Src64B phosphorylates 106746609 [CAV3].
* Rbsn-5 binds Past1.
* Past1 binds Rip11.
* Rip11 binds Rab11.
* Vps60 binds Vps4.
* Vps4 binds Vta1.
* 106751906 [CHMP7] binds shrb.
* shrb binds ALiX.
* Chmp1 binds the complex of Vps4 + Vta1 and Vps2.
* Hrs binds Stam.
* Mvb12 binds ALiX.

Genes:
* Arf51F (106741143): ADP-ribosylation factor 6 [K07941]
* PIP5K59B (106741044): phosphatidylinositol 4-phosphate 5-kinase type-1 gamma-like isoform X1 [K00889; EC 2.7.1.68]
* Pld (106747092): LOW QUALITY PROTEIN: phospholipase D1 [K01115; EC 3.1.4.4]
* shi (106748524): dynamin isoform X1 [K01528; EC 3.6.5.5]
* Clc (106745050): clathrin light chain isoform X1 [K04644]
* Chc (106748939): clathrin heavy chain [K04646]
* AP-2alpha (106750005): AP-2 complex subunit alpha [K11824]
* AP-2mu (106746374): AP-2 complex subunit mu [K11826]
* AP-2sigma (106741500): AP-2 complex subunit sigma [K11827]
* babo (106742458): TGF-beta receptor type-1 isoform X1 [K04674; EC 2.7.11.30]
* Sara (106741712): uncharacterized protein LOC106741712 isoform X1 [K04679]
* Smox (106747646): mothers against decapentaplegic homolog 3 [K23605]
* Egfr (106742590): epidermal growth factor receptor isoform X1 [K04361; EC 2.7.10.1]
* 106748031: fibroblast growth factor receptor homolog 1-like isoform X1 [K05093; EC 2.7.10.1]
* Cbl (106751772): E3 ubiquitin-protein ligase CBL isoform X1 [K04707; EC 2.3.2.27]
* EndoA (106743728): endophilin-A isoform X1 [K11247]
* EndoB (106741918): endophilin-B1 isoform X1 [K11248]
* Amph (106745344): amphiphysin isoform X1 [K12562]
* lqf (106749773): epsin-2 isoform X1 [K12471]
* Eps-15 (106749271): epidermal growth factor receptor substrate 15-like 1 isoform X1 [K12472]
* Nedd4 (106741110): E3 ubiquitin-protein ligase Nedd-4 isoform X1 [K10591; EC 2.3.2.26]
* Traf6 (106742594): TNF receptor-associated factor 6 isoform X1 [K03175; EC 2.3.2.27]
* elgi (106749964): E3 ubiquitin-protein ligase NRDP1 [K11981; EC 2.3.2.27]
* Smurf (106743332): E3 ubiquitin-protein ligase SMURF2 isoform X1 [K04678; EC 2.3.2.26]
* Su(dx) (106741361): E3 ubiquitin-protein ligase Su(dx)-like [K05633; EC 2.3.2.26]
* 106749636: low density lipoprotein receptor adapter protein 1-like isoform X1 [K12474]
* Dab (106743462): protein disabled isoform X1 [K12475]
* Gprk1 (106746819): G protein-coupled receptor kinase 1 isoform X1 [K00910; EC 2.7.11.15]
* Gprk2 (106749793): G protein-coupled receptor kinase 5 [K08291; EC 2.7.11.16]
* krz (106745032): beta-arrestin-1-like isoform X1 [K04439]
* 106745496: arrestin homolog [K04439]
* 106748447: neural Wiskott-Aldrich syndrome protein-like [K23612]
* Arp2 (106741095): actin-related protein 2 isoform X1 [K17260]
* Arp3 (106748111): actin-related protein 3 [K18584]
* Arpc1 (106748355): actin-related protein 2/3 complex subunit 1A [K05757]
* Arpc2 (106742828): probable actin-related protein 2/3 complex subunit 2 [K05758]
* Arpc3A (106752076): actin-related protein 2/3 complex subunit 3 [K05756]
* Arpc4 (106750654): actin-related protein 2/3 complex subunit 4 [K05755]
* Arpc5 (106744419): actin-related protein 2/3 complex subunit 5 [K05754]
* 106747329: heat shock 70 kDa protein cognate 4-like [K03283]
* Hsc70-4 (106747391): heat shock 70 kDa protein cognate 4 [K03283]
* Hsc70-1 (106744869): heat shock 70 kDa protein cognate 4 [K03283]
* SWIP (106748688): WASH complex subunit 7 [K18465]
* Strump (106743566): WASH complex subunit strumpellin isoform X1 [K18464]
* FAM21 (106745737): WASH complex subunit FAM21C [K18462]
* 106751755: WAS protein family homolog 1-like isoform X1 [K18461]
* CCDC53 (106742137): WASH complex subunit CCDC53 homolog [K18463]
* cpa (106750055): F-actin-capping protein subunit alpha [K10364]
* cpb (106749590): F-actin-capping protein subunit beta [K10365]
* Vps29 (106741519): vacuolar protein sorting-associated protein 29 [K18467]
* Vps26 (106741961): vacuolar protein sorting-associated protein 26B-like isoform X1 [K18466]
* 106746335: vacuolar protein sorting-associated protein 35 isoform X1 [K18468]
* Snx3 (106748503): sorting nexin-3 isoform X1 [K17918]
* 106741006: STAM-binding protein isoform X1 [K11866; EC 3.4.19.12]
* Rab7 (106746633): ras-related protein Rab-7a [K07897; EC 3.6.5.2]
* Hrs (106745384): hepatocyte growth factor-regulated tyrosine kinase substrate [K12182]
* Stam (106745249): signal transducing adapter molecule 1 isoform X1 [K04705]
* TSG101 (106750379): tumor susceptibility gene 101 protein [K12183]
* Mvb12 (106748662): multivesicular body subunit 12B isoform X1 [K12186]
* Vps37B (106751567): vacuolar protein sorting-associated protein 37B isoform X1 [K12185]
* Vsp37A (106743457): vacuolar protein sorting-associated protein 37A [K12185]
* lsn (106749792): vacuolar-sorting protein SNF8 [K12188]
* Vps36 (106744033): vacuolar protein-sorting-associated protein 36 [K12190]
* Vps25 (106746082): vacuolar protein-sorting-associated protein 25 [K12189]
* Vps20 (106747695): charged multivesicular body protein 6 [K12195]
* shrb (106743173): charged multivesicular body protein 4c [K12194]
* Vps24 (106741452): charged multivesicular body protein 3 [K12193]
* Vps2 (106749887): charged multivesicular body protein 2a [K12191]
* 106751906: charged multivesicular body protein 7 [K15053]
* Vps4 (106744055): vacuolar protein sorting-associated protein 4A [K12196]
* Vta1 (106748036): vacuolar protein sorting-associated protein VTA1 homolog [K12199]
* Chmp1 (106740929): charged multivesicular body protein 1b [K12197]
* Vps60 (106744106): charged multivesicular body protein 5 [K12198]
* Ist1 (106740926): IST1 homolog [K19476]
* ALiX (106742174): programmed cell death 6-interacting protein [K12200]
* 106745588: maspardin-like [K19367]
* Lerp (106743404): cation-independent mannose-6-phosphate receptor isoform X1 [K06564]
* Snx1 (106750613): sorting nexin-2-like isoform X1 [K17917]
* Snx6 (106751106): sorting nexin-6 isoform X1 [K17920]
* Src64B (106744483): tyrosine-protein kinase Src64B isoform X1 [K05704; EC 2.7.10.2]
* 106746609: caveolin-3-like [K12959]
* Rbpn-5 (106748657): LOW QUALITY PROTEIN: rab GTPase-binding effector protein 1 [K12480]
* Rbsn-5 (106745699): rabenosyn-5 [K12481]
* 106740567: protein RUFY3-like isoform X1 [K12482]
* Past1 (106746078): EH domain-containing protein 3 [K12483]
* 106745022: sorting nexin-4-like [K17919]
* Rab10 (106744404): ras-related protein Rab-10 [K07903]
* Rab8 (106744062): ras-related protein Rab-8A isoform X1 [K07901]
* Rab35 (106750612): ras-related protein Rab-35 isoform X1 [K07876]
* Rab11 (106749471): ras-related protein Rab-11A-like [K07904]
* Rip11 (106749623): rab11 family-interacting protein 2 [K12484]
* Khc (106742844): kinesin heavy chain isoform X1 [K10396; EC 5.6.1.3]
* nuf (106748987): rab11 family-interacting protein 4A [K12485]
* 106747326: partitioning defective 3 homolog [K04237]
* par-6 (106751318): partitioning defective 6 homolog alpha [K06093]
* aPKC (106750958): atypical protein kinase C isoform X1 [K06069; EC 2.7.11.13]
* 106752132: cdc42 homolog [K04393]
* 106751698: cdc42 homolog [K04393]
* 106751682: stromal membrane-associated protein 1-like isoform X1 [K12486]
* Git (106750381): ARF GTPase-activating protein GIT1 [K12487]
* Asap (106749913): arf-GAP with SH3 domain, ANK repeat and PH domain-containing protein 2 isoform X1 [K12488]
* CenB1A (106743692): arf-GAP with coiled-coil, ANK repeat and PH domain-containing protein 2 isoform X1 [K12489]
* CenG1A (106742318): centaurin-gamma-1A isoform X1 [K12491]
* ArfGAP1 (106742894): ADP-ribosylation factor GTPase-activating protein 1 [K12492]
* ArfGAP3 (106751874): ADP-ribosylation factor GTPase-activating protein 2 isoform X1 [K12493]
* Efa6 (106741346): PH and SEC7 domain-containing protein 1 isoform X1 [K12494]
* siz (106748200): IQ motif and SEC7 domain-containing protein 1 isoform X1 [K12495]
* step (106742374): cytohesin-1 isoform X1 [K18441]
* Sec71 (106745794): brefeldin A-inhibited guanine nucleotide-exchange protein 2 [K18442]
* garz (106749267): Golgi-specific brefeldin A-resistance guanine nucleotide exchange factor 1 [K18443]
* Arf79F (106741349): ADP-ribosylation factor 1 [K07937]
* Arf102F (106750064): ADP-ribosylation factor 2 [K07939]

This pathway is Endocytosis - Dinoponera quadriceps.
KEGG pathway dqu04144
Class: Cellular Processes > Transport and catabolism

Endocytosis is a mechanism for cells to remove ligands, nutrients, and plasma membrane (PM) proteins, and lipids from the cell surface, bringing them into the cell interior. Transmembrane proteins entering through clathrin-dependent endocytosis (CDE) have sequences in their cytoplasmic domains that bind to the APs (adaptor-related protein complexes) and enable their rapid removal from the PM. In addition to APs and clathrin, there are numerous accessory proteins including dynamin. Depending on the various proteins that enter the endosome membrane, these cargoes are sorted to distinct destinations. Some cargoes, such as nutrient receptors, are recycled back to the PM. Ubiquitylated membrane proteins, such as activated growth-factor receptors, are sorted into intraluminal vesicles and eventually end up in the lysosome lumen via multivesicular endosomes (MVEs). There are distinct mechanisms of clathrin-independent endocytosis (CIE) depending upon the cargo and the cell type.
